A KEGG organism pathway
Organism: Ornithorhynchus anatinus (platypus) (Eukaryotes > Animals > Mammals > Monotremata)
Derived from the reference map by orthology, which does not show that the pathway is active here.

Interactions and regulation (reference wiring, genes placed by orthology):
Key: -> activation, -| inhibition, => induced expression, =| repressed expression, --- binding, -+- dissociation, ..> indirect effect, -/- lost interaction, ... state change.
LIF -> LIFR/IL6ST
LIFR/IL6ST -> JAK1/JAK2/JAK3; GRB2; PIK3CA group (PIK3CA, PIK3CD, PIK3CG, PIK3CB, PIK3R2, PIK3R3, PIK3R5, PIK3R1, 100084726 [PIK3R1_2_3])
PIK3CA group -> AKT1/AKT3/AKT2 (indirect effect)
GRB2 -> MAP2K1/MAP2K2 (indirect effect)
MAP2K1/MAP2K2 -> MAPK1/MAPK3 (phosphorylation)
MAPK1/MAPK3 -| TBX3
TBX3 => NANOG
NANOG => POU5F1/114807791 [POU5F]
POU5F1/114807791 [POU5F] => SOX2
SOX2 => NANOG
JAK1/JAK2/JAK3 -> STAT3
STAT3 => KLF4; MYC
KLF4 => SOX2
INHBA group (INHBA, INHBB, INHBC, 114814573 [INHBE]) -> ACVR1B group (ACVR1B, ACVR1C, ACVR2A, ACVR2B)
ACVR1B group -> SMAD2/SMAD3
NODAL -> ACVR1B group
BMP2/BMP4 -> BMPR1A group (BMPR1A, BMPR1B, ACVR1, BMPR2)
BMPR1A group -> SMAD1 group (SMAD1, SMAD5, SMAD9, 114808649 [SMAD5])
BMPR1A group -| MAPK1/MAPK3; MAPK13 group (MAPK13, MAPK11, MAPK14, MAPK12) (indirect effect)
SMAD1 group => DUSP9; ID3/ID2/ID4
SMAD1 group --- SMAD4
DUSP9 -| MAPK1/MAPK3
WNT1 group (WNT1, WNT2, WNT2B, WNT3A, WNT4, WNT5B, WNT5A, WNT6, WNT7A, WNT7B, WNT8B, WNT8A, WNT9A, WNT10A, WNT10B, WNT11, WNT16, 100680922 [WNT3], 100091252 [WNT5], 100088910 [WNT7]) -> FZD2 group (FZD2, FZD3, FZD4, FZD5, FZD8, FZD6, FZD7, FZD1, FZD9, FZD10, 100092002 [FZD1_7])
FZD2 group -> DVL2/DVL3/DVL1
DVL2/DVL3/DVL1 -| GSK3B
GSK3B -| CTNNB1 (phosphorylation)
CTNNB1 -| TCF3
TCF3 =| ESRRB
the complex of APC/APC2 + AXIN1/AXIN2 + CTNNB1 -> TCF7
SMAD2/SMAD3 --- SMAD4
FGF2 -> FGFR1 group (FGFR1, FGFR2, FGFR3, FGFR4, 100084628 [FGFR2])
FGFR1 group -> HRAS/KRAS/NRAS; PIK3CA group
HRAS/KRAS/NRAS -> RAF1
RAF1 -> MAP2K1/MAP2K2 (phosphorylation)
IGF1 -> IGF1R
IGF1R -> PIK3CA group
WNT1 group -> FZD2 group
GSK3B -| MYC (phosphorylation)

Genes:
WNT2 (100077640): wingless-type MMTV integration site family member 2 [K00182]
WNT2B (100087253): protein Wnt-2b-like [K00182]
WNT3A (100090103): LOW QUALITY PROTEIN: protein Wnt-3a [K00312]
100680922: protein Wnt-3a-like [K00312]
WNT4 (100075238): protein Wnt-4-like [K00408]
WNT5B (100085809): protein Wnt-5b-like [K00444]
WNT5A (100088897): protein Wnt-5a [K00444]
100091252: protein Wnt-5a-like [K00444]
WNT6 (100089786): protein Wnt-6 [K00445]
WNT7A (100075994): protein Wnt-7a-like [K00572]
100088910: wingless-type MMTV integration site family, member 7 [K00572]
WNT7B (100093588): protein Wnt-7b [K00572]
WNT8B (100079874): wingless-type MMTV integration site family, member 8B [K00714]
WNT8A (100085370): protein Wnt-8a [K00714]
PIK3CA (100073788): phosphatidylinositol-4 [K00922; EC 2.7.1.153]
PIK3CD (100074273): phosphatidylinositol 4,5-bisphosphate 3-kinase catalytic subunit delta isoform isoform X1 [K00922; EC 2.7.1.153]
PIK3CG (100078046): phosphatidylinositol-4 [K00922; EC 2.7.1.153]
PIK3CB (100086270): phosphatidylinositol-4,5-bisphosphate 3-kinase, catalytic subunit beta [K00922; EC 2.7.1.153]
WNT9A (100074117): protein Wnt-9a [K01064]
WNT10A (100090678): protein Wnt-10a-like [K01357]
WNT10B (107547159): protein Wnt-10b [K01357]
WNT11 (100091700): protein Wnt-11-like [K01384]
WNT16 (100077974): protein Wnt-16-like [K01558]
APC (100082114): adenomatous polyposis coli [K02085]
APC2 (100682203): adenomatous polyposis coli protein 2 [K02085]
CTNNB1 (100080628): catenin beta-1-like [K02105]
AXIN1 (100093450): axin-1-like [K02157]
FZD2 (100090775): frizzled-2-like [K02235]
FZD3 (100086058): frizzled family receptor 3 [K02329]
DVL2 (100089867): segment polarity protein dishevelled homolog DVL-2 [K02353]
DVL3 (100091980): segment polarity protein dishevelled homolog DVL-3-like [K02353]
DVL1 (100681615): segment polarity protein dishevelled homolog DVL-1 isoform X1 [K02353]
FZD4 (100080994): frizzled-4-like [K02354]
FZD5 (100089547): frizzled-5-like [K02375]
FZD8 (114816216): frizzled-8 [K02375]
FZD6 (100080710): frizzled-6-like [K02376]
FZD7 (100081860): frizzled-7-like [K02432]
100092002: frizzled-1-like [K02432]
FZD1 (114813907): frizzled-1 [K02432]
TCF7 (100082332): transcription factor 7-like [K02620]
PIK3R2 (100080187): phosphoinositide-3-kinase, regulatory subunit 2 (beta) [K02649]
PIK3R3 (100082075): phosphatidylinositol 3-kinase regulatory subunit gamma-like [K02649]
PIK3R5 (100084050): phosphoinositide 3-kinase regulatory subunit 5-like [K02649]
100084726: phosphatidylinositol 3-kinase regulatory subunit alpha-like [K02649]
PIK3R1 (103167126): phosphatidylinositol 3-kinase regulatory subunit alpha [K02649]
HRAS (114809992): GTPase HRas [K02833]
FZD9 (100080214): frizzled-9-like [K02842]
FZD10 (100091844): frizzled family receptor 10 [K02842]
GSK3B (100092089): glycogen synthase kinase-3 beta-like [K03083; EC 2.7.11.26]
WNT1 (114814562): proto-oncogene Wnt-1 [K03209]
FGFR1 (100074240): fibroblast growth factor receptor 1 isoform X1 [K04362; EC 2.7.10.1]
GRB2 (100075806): growth factor receptor-bound protein 2-B-like [K04364]
RAF1 (100089456): RAF proto-oncogene serine/threonine-protein kinase-like [K04366; EC 2.7.11.1]
MAP2K1 (100080362): dual specificity mitogen-activated protein kinase kinase 1-like [K04368; EC 2.7.12.2]
MAP2K2 (100087942): dual specificity mitogen-activated protein kinase kinase 2-like [K04369; EC 2.7.12.2]
MAPK1 (100085480): mitogen-activated protein kinase 1-like [K04371; EC 2.7.11.24]
MAPK3 (100086487): mitogen-activated protein kinase 3 [K04371; EC 2.7.11.24]
MYC (100079391): myc proto-oncogene protein-like [K04377]
AXIN2 (100077932): axin 2 [K04385]
MAPK13 (100078507): mitogen-activated protein kinase 13-like [K04441; EC 2.7.11.24]
MAPK11 (100091330): mitogen-activated protein kinase 11-like [K04441; EC 2.7.11.24]
MAPK14 (100092264): mitogen-activated protein kinase 14 isoform X1 [K04441; EC 2.7.11.24]
MAPK12 (100093026): mitogen-activated protein kinase 12-like [K04441; EC 2.7.11.24]
JAK2 (100074305): tyrosine-protein kinase JAK2-like [K04447; EC 2.7.10.2]
AKT1 (100081473): RAC-alpha serine/threonine-protein kinase-like [K04456; EC 2.7.11.1]
AKT3 (100083320): RAC-gamma serine/threonine-protein kinase-like [K04456; EC 2.7.11.1]
AKT2 (100090267): RAC-beta serine/threonine-protein kinase isoform X2 [K04456; EC 2.7.11.1]
SMAD2 (100073364): SMAD family member 2 [K04500]
SMAD4 (100077136): mothers against decapentaplegic homolog 4-like [K04501]
BMP2 (100084030): bone morphogenetic protein 2 [K04662]
BMP4 (100089255): bone morphogenetic protein 4 [K04662]
NODAL (100088815): nodal-like [K04666]
INHBA (100075415): inhibin beta A chain-like [K04667]
100082000: left-right determination factor 1-like [K04668]
107548055: left-right determination factor [K04668]
ACVR2A (100089503): uncharacterized LOC100089503 [K04670; EC 2.7.11.30]
BMPR2 (100077247): bone morphogenetic protein receptor type-2-like [K04671; EC 2.7.11.30]
BMPR1A (100077843): bone morphogenetic protein receptor, type IA [K04673; EC 2.7.11.30]
ACVR1 (100077006): activin A receptor, type I [K04675; EC 2.7.11.30]
SMAD1 (100079987): mothers against decapentaplegic homolog 1-like [K04676]
ID3 (100083679): DNA-binding protein inhibitor ID-3-like [K04680, K17694]
ID2 (100084227): DNA-binding protein inhibitor ID-2-like [K04680, K17693]
STAT3 (100087932): signal transducer and activator of transcription 3 isoform X2 [K04692]
LIFR (100076167): leukemia inhibitory factor receptor alpha [K05058]
IL6ST (100073530): interleukin 6 signal transducer (gp130, oncostatin M receptor) [K05060]
IGF1R (100077556): insulin-like growth factor 1 receptor-like [K05087; EC 2.7.10.1]
100084628: fibroblast growth factor receptor 2-like [K05093; EC 2.7.10.1]
FGFR2 (100084641): fibroblast growth factor receptor 2 [K05093; EC 2.7.10.1]
FGFR3 (100084071): fibroblast growth factor receptor 3-like [K05094; EC 2.7.10.1]
FGFR4 (100081967): fibroblast growth factor receptor 4 [K05095; EC 2.7.10.1]
LIF (100081314): leukemia inhibitory factor-like [K05419]
IGF1 (100075905): insulin-like growth factor I-like [K05459]
KRAS (100085430): GTPase KRas-like [K07827]
NRAS (100074671): GTPase NRas [K07828]
ONECUT1 (114813801): one cut domain, family member 1 (hepatocyte nuclear factor 6) [K08026]
PAX6 (100074825): paired box protein 6 [K08031]
114814558: paired box protein 6 [K08031]
ESRRB (100090548): steroid hormone receptor ERR2 isoform X1 [K08553]
TCF3 (100091463): transcription factor E2-alpha [K09063]
HAND1 (100076784): heart-and neural crest derivatives-expressed protein 1 [K09071]
100087101: neurogenin 1 [K09081]
NEUROG1 (114806485): neurogenin 1 [K09081]
REST (100078457): RE1-silencing transcription factor [K09222]
HOXD1 (100084736): homeobox protein HoxA/B/D1 [K09301]
HOXB1 (100086664): homeobox protein HoxA/B/D1 [K09301]
HOXA1 (114813684): homeobox protein HoxA/B/D1 [K09301]
OTX1 (114814187): homeobox protein OTX1 [K09326]
HESX1 (100080114): homeobox protein expressed in ES cells 1 [K09354]
POU5F1 (100091458): POU domain, class 5, transcription factor 1 [K09367]
114807791: POU domain, class 5, transcription factor 3-like [K09367]
ISL1 (114808993): insulin gene enhancer protein ISL-1 [K09370]
ZFHX3 (100077016): zinc finger homeobox protein 3 [K09378]
NANOG (107547678): homeobox protein NANOG [K10164]
TBX3 (100078876): T-box protein 3 [K10177]
RIF1 (100080120): telomere-associated protein RIF1 [K11138]
JAK1 (100082981): tyrosine-protein kinase JAK1 isoform X1 [K11217; EC 2.7.10.2]
JAK3 (100085612): tyrosine-protein kinase JAK3 [K11218; EC 2.7.10.2]
KAT6A (100076656): histone acetyltransferase KAT6A [K11305; EC 2.3.1.48]
SETDB2 (100083315): SET domain, bifurcated 2 [K11421; EC 2.1.1.366]
SETDB1 (100091318): histone-lysine N-methyltransferase SETDB1 isoform X1 [K11421; EC 2.1.1.366]
100075752: polycomb complex protein BMI-1 [K11459]
PCGF2 (103167998): polycomb group RING finger protein 2 isoform X1 [K11460]
PCGF6 (100081128): polycomb group RING finger protein 6 [K11470]
JARID2 (100076250): protein Jumonji isoform X1 [K11478]
PCGF1 (100086282): polycomb group RING finger protein 1 [K11487]
PCGF3 (100083838): polycomb group RING finger protein 3 isoform X1 [K11488]
114808764: polycomb group RING finger protein 3-like isoform X1 [K11488]
PCGF5 (100075450): polycomb group RING finger protein 5 isoform X1 [K11489]
ACVR1B (100090625): activin receptor type-1B [K13567; EC 2.7.11.30]
ACVR1C (100081575): activin receptor type-1C isoform X2 [K13568; EC 2.7.11.30]
BMPR1B (100086574): bone morphogenetic protein receptor type-1B-like [K13578; EC 2.7.11.30]
ACVR2B (100086400): activin receptor type-2B [K13596; EC 2.7.11.30]
SMARCAD1 (100078597): SWI/SNF-related matrix-associated actin-dependent regulator of chromatin subfamily A containing DEAD/H box 1 isoform X3 [K14439; EC 5.6.2.-]
MEIS1 (100078403): homeobox protein Meis1 [K15613]
SMAD5 (100089852): SMAD family member 5 [K16790]
114808649: mothers against decapentaplegic homolog 5 [K16790]
SMAD9 (100078398): SMAD family member 9 [K16791]
SOX2 (100075503): transcription factor SOX-2-like [K16796]
ID4 (114807456): DNA-binding protein inhibitor ID-4 [K17695]
KLF4 (100076711): krueppel-like factor 4 [K17846]
MYF5 (100073499): myogenic factor 5 [K18484]
ZIC3 (103169958): zinc finger protein ZIC 3 [K18487]
DLX5 (100090315): homeobox protein DLX5 [K18489]
LHX5 (100087027): LIM homeobox protein 5 [K18493]
FGF2 (114815531): fibroblast growth factor 2 [K18497]
DUSP9 (100081987): dual specificity protein phosphatase 9-like [K18498; EC 3.1.3.16, 3.1.3.48]
SKIL (100090807): ski-like protein [K18499]
INHBB (114811187): inhibin beta B chain [K22687]
INHBC (103167286): inhibin beta C chain [K22688]
114814573: inhibin beta E chain [K22689]
SMAD3 (100085963): mothers against decapentaplegic homolog 3 isoform X1 [K23605]

This pathway is Signaling pathways regulating pluripotency of stem cells - Ornithorhynchus anatinus (platypus).
KEGG pathway oaa04550
Class: Cellular Processes > Cellular community - eukaryotes
